[NiFe] hydrogenase maturation in Bradyrhizobium lablabi

Class: Protein modification. Proteins placed by automatic annotation (unreviewed entries).

Member. Genes: CQ14_37130 (A0A0R3N7G9)
  C-terminal L-cysteinyl-[HypE protein] + carbamoyl phosphate + ATP + H2O = C-terminal S-carboxamide-L-cysteinyl-[HypE protein] + AMP + phosphate + diphosphate + H(+) [RHEA:55636]
